Adenosylcobalamin biosynthesis in Mahella australiensis 50-1 BON

Class: Cofactor biosynthesis. Proteins placed by automatic annotation (unreviewed entries).

Sub-pathway: cob(II)yrinate a,c-diamide from sirohydrochlorin (anaerobic route)
Step 10 of 10: cobyrinate a,c-diamide synthase (glutamine-hydrolyzing) (EC 6.3.5.11). Genes: cbiA (Mahau_1224, F3ZW39)
  cob(II)yrinate + 2 L-glutamine + 2 ATP + 2 H2O = cob(II)yrinate a,c diamide + 2 L-glutamate + 2 ADP + 2 phosphate + 2 H(+) [RHEA:26289]

Sub-pathway: adenosylcobalamin from cob(II)yrinate a,c-diamide
Step 5 of 7: adenosylcobinamide-phosphate guanylyltransferase (EC 2.7.7.62); adenosylcobinamide kinase (EC 2.7.1.156). Genes: Mahau_1099 (F4A364)
  adenosylcob(III)inamide phosphate + GTP + H(+) = adenosylcob(III)inamide-GDP + diphosphate [RHEA:22712]
  adenosylcob(III)inamide + GTP = adenosylcob(III)inamide phosphate + GDP + H(+) [RHEA:15765]
  adenosylcob(III)inamide + ATP = adenosylcob(III)inamide phosphate + ADP + H(+) [RHEA:15769]
Step 7 of 7: adenosylcobinamide-GDP ribazoletransferase (EC 2.7.8.26). Genes: cobS (Mahau_1100, F4A365)
  alpha-ribazole + adenosylcob(III)inamide-GDP = adenosylcob(III)alamin + GMP + H(+) [RHEA:16049]
  alpha-ribazole 5'-phosphate + adenosylcob(III)inamide-GDP = adenosylcob(III)alamin 5'-phosphate + GMP + H(+) [RHEA:23560]

Not placed at a step:
Member: threonine-phosphate decarboxylase (EC 4.1.1.81). Genes: Mahau_0758 (F4A154)
  O-phospho-L-threonine + H(+) = (R)-1-aminopropan-2-yl phosphate + CO2 [RHEA:11492]
Other members. Genes: Mahau_1226 (F3ZW41), cbiM (Mahau_1227, F3ZW42), Mahau_1231 (F3ZW45), Mahau_1232 (F3ZW46), Mahau_1233 (F3ZW47), Mahau_1234 (F3ZW48), Mahau_1236 (F3ZW50), cobQ (Mahau_0756, F4A152), cobD (Mahau_0757, F4A153)
